LPS core biosynthesis in Arsukibacterium ikkense

Class: Bacterial outer membrane biogenesis. Proteins placed by automatic annotation (unreviewed entries).

Member: 3-deoxy-D-manno-octulosonic acid kinase (EC 2.7.1.166); lipid IVA 3-deoxy-D-manno-octulosonic acid transferase (EC 2.4.99.12). Genes: kdkA (WG68_13275, A0A0M2V337)
  an alpha-Kdo-(2->6)-lipid IVA + ATP = a 4-O-phospho-alpha-Kdo-(2->6)-lipid IVA + ADP + H(+) [RHEA:74271]
  lipid IVA (E. coli) + CMP-3-deoxy-beta-D-manno-octulosonate = alpha-Kdo-(2->6)-lipid IVA (E. coli) + CMP + H(+) [RHEA:28066]
